Ergothioneine biosynthesis in Saccharopolyspora elongata

Class: Amino-acid biosynthesis. Proteins placed by automatic annotation (unreviewed entries).

Member: glutamate--cysteine ligase (EC 6.3.2.2). Genes: egtA (E1288_11950, A0A4R4Z3U5)
  L-cysteine + L-glutamate + ATP = gamma-L-glutamyl-L-cysteine + ADP + phosphate + H(+) [RHEA:13285]
Member: L-histidine N(alpha)-methyltransferase (EC 2.1.1.44). Genes: egtD (E1288_11935, A0A4R4Z3H9)
  L-histidine + 3 S-adenosyl-L-methionine = hercynine + 3 S-adenosyl-L-homocysteine + 3 H(+) [RHEA:38471]
Member: gamma-glutamyl hercynylcysteine S-oxide synthase (EC 1.14.99.50). Genes: egtB (E1288_11945, A0A4R4Z3D1)
  gamma-L-glutamyl-L-cysteine + hercynine + O2 = gamma-L-glutamyl-hercynylcysteine S-oxide + H2O [RHEA:42672]
Member: gamma-glutamyl hercynylcysteine S-oxide hydrolase (EC 3.5.1.118). Genes: egtC (E1288_11940, A0A4R4Z600)
  gamma-L-glutamyl-hercynylcysteine S-oxide + H2O = S-(hercyn-2-yl)-L-cysteine S-oxide + L-glutamate [RHEA:42684]
